Nitrate reduction (assimilation) in Gluconacetobacter johannae

Class: Nitrogen metabolism. Proteins placed by automatic annotation (unreviewed entries).

Other members. Genes: nirD (HLH21_00370, A0A7W4P508)
